EMBL GEMs Aeromicrobium marinum DSM 15272: Nucleotide Metabolism
Organism: Aeromicrobium marinum DSM 15272
3 reactions and 3 genes.
The model file names no subsystems; reactions are grouped by the subsystem or pathway that their identifiers have in BiGG, VMH, KEGG or MetaCyc, so a group may be only a fragment of its pathway.

1. Adenylate kinase (Inorganic triphosphate), EC 2.7.4.3
   AMP + Inorganic triphosphate <=> ADP + Diphosphate  (cytosol)
   Genes: WP_007078615.1

2. CTP synthase  NH3, EC 6.3.4.2
   ATP + Ammonium + UTP => ADP + CTP + 2 H+ + Phosphate  (cytosol)
   Genes: WP_007077683.1

3. 5-Methylcytosine aminohydrolase, EC 3.5.4.1
   H+ + H2O + 5-Methylcytosine <=> Ammonium + Thymine  (cytosol)
   Genes: WP_040320897.1

Genes: WP_007078615.1, WP_007077683.1, WP_040320897.1